MapMan bin: Protein biosynthesis > ribosome biogenesis > small ribosomal subunit (SSU) > SSU proteome
Species: Sorghum bicolor
Database: MapMan bin assignment (PLAZA 5.0)
Identifier: 17.1.3.1
Parent bin: Protein biosynthesis > ribosome biogenesis > small ribosomal subunit (SSU)
Child terms with annotated genes: Protein biosynthesis > ribosome biogenesis > small ribosomal subunit (SSU) > SSU proteome > component RPSa (4); Protein biosynthesis > ribosome biogenesis > small ribosomal subunit (SSU) > SSU proteome > component RPS9 (4); Protein biosynthesis > ribosome biogenesis > small ribosomal subunit (SSU) > SSU proteome > component RPS10 (2); Protein biosynthesis > ribosome biogenesis > small ribosomal subunit (SSU) > SSU proteome > component RPS11 (3); Protein biosynthesis > ribosome biogenesis > small ribosomal subunit (SSU) > SSU proteome > component RPS12 (4); Protein biosynthesis > ribosome biogenesis > small ribosomal subunit (SSU) > SSU proteome > component RPS13 (3); Protein biosynthesis > ribosome biogenesis > small ribosomal subunit (SSU) > SSU proteome > component RPS14 (4); Protein biosynthesis > ribosome biogenesis > small ribosomal subunit (SSU) > SSU proteome > component RPS15 (4); Protein biosynthesis > ribosome biogenesis > small ribosomal subunit (SSU) > SSU proteome > component RPS15a (3); Protein biosynthesis > ribosome biogenesis > small ribosomal subunit (SSU) > SSU proteome > component RPS16 (2); Protein biosynthesis > ribosome biogenesis > small ribosomal subunit (SSU) > SSU proteome > component RPS17 (1); Protein biosynthesis > ribosome biogenesis > small ribosomal subunit (SSU) > SSU proteome > component RPS2 (4); Protein biosynthesis > ribosome biogenesis > small ribosomal subunit (SSU) > SSU proteome > component RPS18 (2); Protein biosynthesis > ribosome biogenesis > small ribosomal subunit (SSU) > SSU proteome > component RPS19 (2); Protein biosynthesis > ribosome biogenesis > small ribosomal subunit (SSU) > SSU proteome > component RPS20 (2); Protein biosynthesis > ribosome biogenesis > small ribosomal subunit (SSU) > SSU proteome > component RPS21 (2); Protein biosynthesis > ribosome biogenesis > small ribosomal subunit (SSU) > SSU proteome > component RPS23 (3); Protein biosynthesis > ribosome biogenesis > small ribosomal subunit (SSU) > SSU proteome > component RPS24 (3); Protein biosynthesis > ribosome biogenesis > small ribosomal subunit (SSU) > SSU proteome > component RPS25 (3); Protein biosynthesis > ribosome biogenesis > small ribosomal subunit (SSU) > SSU proteome > component RPS26 (2); Protein biosynthesis > ribosome biogenesis > small ribosomal subunit (SSU) > SSU proteome > component RPS27 (4); Protein biosynthesis > ribosome biogenesis > small ribosomal subunit (SSU) > SSU proteome > component RPS27a (3); Protein biosynthesis > ribosome biogenesis > small ribosomal subunit (SSU) > SSU proteome > component RPS3 (2); Protein biosynthesis > ribosome biogenesis > small ribosomal subunit (SSU) > SSU proteome > component RPS28 (2); Protein biosynthesis > ribosome biogenesis > small ribosomal subunit (SSU) > SSU proteome > component RPS29 (3); Protein biosynthesis > ribosome biogenesis > small ribosomal subunit (SSU) > SSU proteome > component RPS30 (2); Protein biosynthesis > ribosome biogenesis > small ribosomal subunit (SSU) > SSU proteome > associated component RACK1 (2); Protein biosynthesis > ribosome biogenesis > small ribosomal subunit (SSU) > SSU proteome > component RPS3a (6); Protein biosynthesis > ribosome biogenesis > small ribosomal subunit (SSU) > SSU proteome > component RPS4 (3); Protein biosynthesis > ribosome biogenesis > small ribosomal subunit (SSU) > SSU proteome > component RPS5 (1); Protein biosynthesis > ribosome biogenesis > small ribosomal subunit (SSU) > SSU proteome > component RPS6 (2); Protein biosynthesis > ribosome biogenesis > small ribosomal subunit (SSU) > SSU proteome > component RPS7 (3); Protein biosynthesis > ribosome biogenesis > small ribosomal subunit (SSU) > SSU proteome > component RPS8 (2)

Protein biosynthesis > ribosome biogenesis > small ribosomal subunit (SSU) > SSU proteome > component RPSa (4):
LOC110432983, LOC110435690, LOC8079191, Sobic.001G344450

Protein biosynthesis > ribosome biogenesis > small ribosomal subunit (SSU) > SSU proteome > component RPS9 (4):
- LOC8063507 (40S ribosomal protein S9-2)
- LOC8063511 (40S ribosomal protein S9-2)
- LOC8063282 (40S ribosomal protein S9-2)
- Sobic.001G355400

Protein biosynthesis > ribosome biogenesis > small ribosomal subunit (SSU) > SSU proteome > component RPS10 (2):
- LOC8074001 (40S ribosomal protein S10-1)
- LOC8074109 (40S ribosomal protein S10-1)

Protein biosynthesis > ribosome biogenesis > small ribosomal subunit (SSU) > SSU proteome > component RPS11 (3):
LOC8059678, LOC8072336, LOC8075895

Protein biosynthesis > ribosome biogenesis > small ribosomal subunit (SSU) > SSU proteome > component RPS12 (4):
- LOC8077134 (40S ribosomal protein S12)
- LOC8078455 (40S ribosomal protein S12)
- LOC8083795 (40S ribosomal protein S12)
- Sobic.009G127700

Protein biosynthesis > ribosome biogenesis > small ribosomal subunit (SSU) > SSU proteome > component RPS13 (3):
- LOC8066106 (40S ribosomal protein S13)
- LOC8066103 (40S ribosomal protein S13)
- LOC8055671 (40S ribosomal protein S13-1)

Protein biosynthesis > ribosome biogenesis > small ribosomal subunit (SSU) > SSU proteome > component RPS14 (4):
- LOC8069325 (40S ribosomal protein S14)
- LOC8083294 (40S ribosomal protein S14)
- LOC8058398 (40S ribosomal protein S14)
- LOC8057471 (40S ribosomal protein S14)

Protein biosynthesis > ribosome biogenesis > small ribosomal subunit (SSU) > SSU proteome > component RPS15 (4):
- LOC8060758 (40S ribosomal protein S15)
- LOC8077422 (40S ribosomal protein S15)
- LOC8080090 (40S ribosomal protein S15)
- LOC8081246 (40S ribosomal protein S15)

Protein biosynthesis > ribosome biogenesis > small ribosomal subunit (SSU) > SSU proteome > component RPS15a (3):
- LOC8080429 (40S ribosomal protein S15a-5)
- LOC110437148 (40S ribosomal protein S15a-1)
- LOC8079477 (40S ribosomal protein S15a-1)

Protein biosynthesis > ribosome biogenesis > small ribosomal subunit (SSU) > SSU proteome > component RPS16 (2):
- LOC8068750 (40S ribosomal protein S16)
- LOC8071307 (40S ribosomal protein S16)

Protein biosynthesis > ribosome biogenesis > small ribosomal subunit (SSU) > SSU proteome > component RPS17 (1):
LOC8077316

Protein biosynthesis > ribosome biogenesis > small ribosomal subunit (SSU) > SSU proteome > component RPS2 (4):
LOC8078426, LOC8081205, Sobic.010G150575, LOC8081204

Protein biosynthesis > ribosome biogenesis > small ribosomal subunit (SSU) > SSU proteome > component RPS18 (2):
- LOC8060714 (40S ribosomal protein S18)
- LOC8061179 (40S ribosomal protein S18)

Protein biosynthesis > ribosome biogenesis > small ribosomal subunit (SSU) > SSU proteome > component RPS19 (2):
LOC110431633, LOC8057851

Protein biosynthesis > ribosome biogenesis > small ribosomal subunit (SSU) > SSU proteome > component RPS20 (2):
LOC8078846 LOC8069075

Protein biosynthesis > ribosome biogenesis > small ribosomal subunit (SSU) > SSU proteome > component RPS21 (2):
- LOC8062964 (40S ribosomal protein S21)
- LOC8082666 (40S ribosomal protein S21)

Protein biosynthesis > ribosome biogenesis > small ribosomal subunit (SSU) > SSU proteome > component RPS23 (3):
- LOC8057378 (40S ribosomal protein S23)
- LOC8072558 (40S ribosomal protein S23)
- LOC8085434 (40S ribosomal protein S23)

Protein biosynthesis > ribosome biogenesis > small ribosomal subunit (SSU) > SSU proteome > component RPS24 (3):
- LOC8076707 (40S ribosomal protein S24-1)
- LOC8085549 (40S ribosomal protein S24-1)
- LOC8069811 (40S ribosomal protein S24-1)

Protein biosynthesis > ribosome biogenesis > small ribosomal subunit (SSU) > SSU proteome > component RPS25 (3):
- LOC8057717 (40S ribosomal protein S25-4)
- LOC8082383 (40S ribosomal protein S25-4)
- LOC8082384 (40S ribosomal protein S25-2)

Protein biosynthesis > ribosome biogenesis > small ribosomal subunit (SSU) > SSU proteome > component RPS26 (2):
- LOC8057070 (40S ribosomal protein S26)
- LOC8076999 (40S ribosomal protein S26)

Protein biosynthesis > ribosome biogenesis > small ribosomal subunit (SSU) > SSU proteome > component RPS27 (4):
LOC8060477, LOC8084522, LOC8085945, Sobic.004G145801

Protein biosynthesis > ribosome biogenesis > small ribosomal subunit (SSU) > SSU proteome > component RPS27a (3):
LOC8086305 LOC8067105 LOC8080919

Protein biosynthesis > ribosome biogenesis > small ribosomal subunit (SSU) > SSU proteome > component RPS3 (2):
LOC8069647, LOC8079175

Protein biosynthesis > ribosome biogenesis > small ribosomal subunit (SSU) > SSU proteome > component RPS28 (2):
- LOC110431762 (40S ribosomal protein S28)
- LOC8082135 (40S ribosomal protein S28)

Protein biosynthesis > ribosome biogenesis > small ribosomal subunit (SSU) > SSU proteome > component RPS29 (3):
- LOC8067195 (40S ribosomal protein S29)
- LOC8079144 (40S ribosomal protein S29)
- LOC8083955 (40S ribosomal protein S29)

Protein biosynthesis > ribosome biogenesis > small ribosomal subunit (SSU) > SSU proteome > component RPS30 (2):
- LOC8076165 (40S ribosomal protein S30)
- LOC8084662 (40S ribosomal protein S30)

Protein biosynthesis > ribosome biogenesis > small ribosomal subunit (SSU) > SSU proteome > associated component RACK1 (2):
LOC8063065, LOC8068033

Protein biosynthesis > ribosome biogenesis > small ribosomal subunit (SSU) > SSU proteome > component RPS3a (6):
- LOC8060638 (40S ribosomal protein S3a)
- LOC8060639 (40S ribosomal protein S3a)
- Sobic.001G431400
- Sobic.002G364600
- Sobic.002G364301
- LOC110431988 (40S ribosomal protein S3a-like)

Protein biosynthesis > ribosome biogenesis > small ribosomal subunit (SSU) > SSU proteome > component RPS4 (3):
LOC8062716, LOC8075349, LOC8079649

Protein biosynthesis > ribosome biogenesis > small ribosomal subunit (SSU) > SSU proteome > component RPS5 (1):
- LOC110433540 (40S ribosomal protein S5)

Protein biosynthesis > ribosome biogenesis > small ribosomal subunit (SSU) > SSU proteome > component RPS6 (2):
LOC110432396, LOC8064079

Protein biosynthesis > ribosome biogenesis > small ribosomal subunit (SSU) > SSU proteome > component RPS7 (3):
- LOC110437563 (40S ribosomal protein S7)
- LOC8063421 (40S ribosomal protein S7)
- LOC8083730 (40S ribosomal protein S7)

Protein biosynthesis > ribosome biogenesis > small ribosomal subunit (SSU) > SSU proteome > component RPS8 (2):
- LOC8068608 (40S ribosomal protein S8)
- LOC8085785 (40S ribosomal protein S8)
